Organism: Homo sapiens

Predicted complexes listed under this subunit:
KIF21B, SOX18, [this subunit], P4HA3, KIF21A [hu.MAP3]

Subunit: RSRC2